(R)-pantothenate biosynthesis in Pseudarthrobacter psychrotolerans

Class: Cofactor biosynthesis. Proteins placed by automatic annotation (unreviewed entries).

Sub-pathway: (R)-pantoate from 3-methyl-2-oxobutanoate
Step 1 of 2: 3-methyl-2-oxobutanoate hydroxymethyltransferase (EC 2.1.2.11). Genes: panB (GU243_02355, A0A6P1NHI4)
  (6R)-5,10-methylene-5,6,7,8-tetrahydrofolate + 3-methyl-2-oxobutanoate + H2O = 2-dehydropantoate + (6S)-5,6,7,8-tetrahydrofolate [RHEA:11824]
Step 2 of 2: 2-dehydropantoate 2-reductase (EC 1.1.1.169). Genes: GU243_21375 (A0A6P1NN57)
  (R)-pantoate + NADP(+) = 2-dehydropantoate + NADPH + H(+) [RHEA:16233]

Sub-pathway: beta-alanine from L-aspartate
Step 1 of 1: aspartate 1-decarboxylase (EC 4.1.1.11). Genes: panD (GU243_14990, A0A6P1NNF9)
  L-aspartate + H(+) = beta-alanine + CO2 [RHEA:19497]

Sub-pathway: (R)-pantothenate from (R)-pantoate and beta-alanine
Step 1 of 1: pantoate--beta-alanine ligase (AMP-forming) (EC 6.3.2.1). Genes: panC (GU243_17635, A0A6P1NPX0)
  (R)-pantoate + beta-alanine + ATP = (R)-pantothenate + AMP + diphosphate + H(+) [RHEA:10912]
